One subsystem of EMBL GEMs Streptomyces rimosus subsp rimosus NRRL ISP 5260, a genome-scale metabolic model of Streptomyces rimosus subsp rimosus NRRL ISP 5260: 4 reactions and 9 genes.
The model file names no subsystems; reactions are grouped by the subsystem or pathway that their identifiers have in BiGG, VMH, KEGG or MetaCyc, so a group may be only a fragment of its pathway.

- Dihydroxyacetone phosphate -> Methylglyoxal + Phosphate in the cytosol. Methylglyoxal synthase (EC 4.2.3.3), encoded by WP_030184989.1 (can also be spontaneous).
- H+ + Methylglyoxal + NADPH -> Acetol + NADP+ in the cytosol. Aldose reductase (methylglyoxal) (EC 1.1.1.-), encoded by WP_003982751.1 or WP_003983632.1 or WP_003986310.1.
- Reduced glutathione + Methylglyoxal -> (R)-S-Lactoylglutathione in the cytosol. Lactoylglutathione lyase (EC 4.4.1.5), encoded by WP_003981436.1.
- H2O + (R)-S-Lactoylglutathione -> Reduced glutathione + H+ + D-Lactate in the cytosol. Hydroxyacylglutathione hydrolase (EC 3.1.2.6), encoded by WP_003979591.1 or WP_003984335.1 or WP_003984678.1 or WP_003984935.1.

Subsystem: Methylglyoxal Metabolism